EMBL GEMs Hahella chejuensis KCTC 2396: Fatty Acid Degradation
Organism: Hahella chejuensis KCTC 2396
3 reactions and 4 genes.
The model file names no subsystems; reactions are grouped by the subsystem or pathway that their identifiers have in BiGG, VMH, KEGG or MetaCyc, so a group may be only a fragment of its pathway.

reaction | equation | compartment | EC | gene rule | PMID
Acyl-CoA dehydrogenase (butanoyl-CoA) | Crotonoyl-CoA + H+ + NADH => Butanoyl-CoA + NAD+ | cytosol | 1.3.99.2 | WP_011394619.1 | -
Acyl-CoA dehydrogenase (hexanoyl-CoA) | H+ + Trans-Hex-2-enoyl-CoA + NADH => Hexanoyl-CoA (n-C6:0CoA) + NAD+ | cytosol | 1.3.1.44 | WP_011394619.1 or WP_011398208.1 | -
Fatty acid  CoA ligase  tetradecanoate | ATP + CoA + Tetradecanoate (n-C14:0) => AMP + Diphosphate + Tetradecanoyl-CoA (n-C14:0CoA) | cytosol | - | WP_011397407.1 or WP_011398646.1 | -

Genes: WP_011394619.1, WP_011398208.1, WP_011397407.1, WP_011398646.1